Multi-process regulation > phosphatidylinositol and inositol phosphate system > biosynthesis > inositol phosphate kinase activities > bifunctional inositol pyrophosphate kinase and phosphatase (VIP)
Davidia involucrata, MapMan bin assignment (PLAZA 5.0)

Identifier: 27.5.1.5.5
Parent bin: Multi-process regulation > phosphatidylinositol and inositol phosphate system > biosynthesis > inositol phosphate kinase activities

Genes assigned to this bin (2):
- Dinv33714
- Dinv34993
